486528 targets
Arabidopsis lyrata, PlantRegMap

Method: promoter motif matches that lie in conserved elements or pass the FunTFBS conservation filter

Targets with a functional binding site (FunTFBS) (69):
330483 330893 334448 357353 470078 470396 470949 471557 471905 472802 474136 474484 477605 477606 481716 481974 487523 488483 488873 488895 489332 491060 492682 493199 493662
494427 495147 495608 496691 890515 891118 894432 894669 902141 907209 914109 914646 919872 920654 921075 921680 921711 921870 922661 925197 926700 927060 927256 927678 927711
928651 928898 930774 932241 933310 933395 933670 933711 934591 935463 935464 937978 938351 939709 940194 942992 944298 944453 946143

Targets with a motif in a conserved element (275):
311407, 311551, 312271, 312453, 313386, 314258, 315007, 315086, 315892, 316264, 317188, 317410, 317651, 317994, 318898, 319110, 319792, 320991, 321137, 322000, 322272, 324165, 325157, 327088, 327675,
328155, 328471, 330015, 330097, 331135, 333056, 335142, 336484, 338977, 339613, 345276, 345344, 345479, 349604, 350793, 353015, 356474, 358097, 358775, 470213, 470314, 470446, 470463, 470475, 470733,
471078, 471459, 471787, 472612, 472651, 472652, 473002, 473497, 473745, 473805, 474095, 474223, 474455, 474517, 474854, 474876, 475111, 475144, 475557, 475609, 476300, 476797, 477083, 477544, 477673,
477768, 478116, 478122, 478124, 478140, 478157, 478821, 479013, 479029, 479286, 479387, 479589, 480193, 480707, 480748, 481207, 481208, 481315, 481613, 481921, 481995, 482182, 482474, 482928, 483602,
483764, 483835, 484119, 484186, 484438, 484550, 485066, 485401, 485438, 485677, 485730, 485760, 486740, 487108, 487363, 487365, 487936, 488176, 488478, 488733, 488757, 488886, 488990, 489002, 489417,
489571, 489752, 489990, 490032, 490375, 490453, 490680, 490825, 491108, 491207, 491725, 491771, 491772, 491939, 492167, 492310, 492527, 492927, 492954, 493362, 494224, 494588, 495196, 495202, 495332,
495846, 495879, 496347, 496518, 496538, 496585, 496595, 496629, 497125, 887464, 887837, 888283, 891825, 893017, 901854, 903082, 903595, 904517, 905293, 905845, 907629, 907863, 908156, 908529, 909573,
910654, 911048, 911646, 914106, 914913, 915976, 917292, 919579, 919681, 919825, 920146, 920731, 921163, 923802, 925557, 925826, 925827, 926011, 926642, 926757, 926848, 926907, 926922, 927512, 927851,
928336, 928411, 928539, 928725, 929052, 929508, 929770, 929771, 929937, 930108, 930466, 930637, 930832, 931357, 932031, 932921, 933239, 933994, 934119, 934372, 934665, 934750, 935028, 935092, 935564,
935565, 935735, 936523, 936621, 936721, 938260, 938261, 938293, 938493, 938494, 938556, 938612, 939221, 939897, 940557, 940754, 940921, 940935, 941132, 941655, 941896, 941935, 942551, 942790, 942922,
943075, 943756, 943829, 944034, 945184, 945736, 946364, 946399, 946957, 947216, 947573, 948116, 948169, 949647, 949897, 950295, 950384, 950479, 950480, 951424, 951519, 951803, 951997, 952596, 952681
